# Carbohydrate metabolism > mannose metabolism > phosphomannomutase

Organism: Sorghum bicolor
Source: MapMan bin assignment (PLAZA 5.0)

Genes assigned to this bin (2):
- LOC110432426 (phosphomannomutase/phosphoglucomutase)
- LOC8063488 (phosphomannomutase/phosphoglucomutase)

Identifier: 3.6.2
Parent bin: Carbohydrate metabolism > mannose metabolism
